(R)-pantothenate biosynthesis in Bryocella elongata

Class: Cofactor biosynthesis. Proteins placed by automatic annotation (unreviewed entries).

Sub-pathway: (R)-pantoate from 3-methyl-2-oxobutanoate
Step 2 of 2: 2-dehydropantoate 2-reductase (EC 1.1.1.169). Genes: SAMN05421819_3722 (A0A1H6BI17)
  (R)-pantoate + NADP(+) = 2-dehydropantoate + NADPH + H(+) [RHEA:16233]
